One subsystem of AGORA2 Gemmiger formicilis ATCC 27749, a genome-scale metabolic model of Gemmiger formicilis ATCC 27749, version 2.01: 16 reactions and 23 genes.
Reactions are grouped by the subsystem they have in other AGORA2 strains.

1. 1,4-beta-D-Glucan glucohydrolase, EC 3.2.1.21
   cellobiose + H2O → 2 D-glucose  (cytoplasm)
   Genes: B5D32_RS09050 or B5D32_RS14440 or B5D32_RS04925 or B5D32_RS13665 or B5D32_RS04715 or B5D32_RS09035 or B5D32_RS12805 or B5D32_RS09045 or B5D32_RS04710 or B5D32_RS14330 or B5D32_RS14375 or B5D32_RS04840

2. beta-glucosidase (methyl-alpha-D-glucoside), EC 3.2.1.21
   H2O + alpha-Methyl-D-glucoside ⇌ D-glucose + methanol  (cytoplasm)
   Genes: B5D32_RS14375 or B5D32_RS14330 or B5D32_RS09045 or B5D32_RS12805 or B5D32_RS04710 or B5D32_RS09035 or B5D32_RS04715 or B5D32_RS13665 or B5D32_RS04925 or B5D32_RS04840 or B5D32_RS09050 or B5D32_RS14440

3. beta-glucosidase, EC 3.2.1.21
   H2O + beta-Methylglucoside ⇌ D-glucose + methanol  (cytoplasm)
   Genes: B5D32_RS09050 or B5D32_RS14440 or B5D32_RS04710 or B5D32_RS12805 or B5D32_RS09045 or B5D32_RS09035 or B5D32_RS14330 or B5D32_RS14375 or B5D32_RS04925 or B5D32_RS04715 or B5D32_RS13665 or B5D32_RS04840

4. Maltose phosphorylase, EC 2.4.1.8
   Maltose + phosphate ⇌ beta D-Glucose 1-phosphate + D-glucose  (cytoplasm)
   Genes: (B5D32_RS04595 or B5D32_RS08325) and (B5D32_RS04595 or B5D32_RS08325)

5. alpha,alpha-Trehalose:orthophosphate beta-D-glucosyltransferase, EC 2.4.1.64
   phosphate + Trehalose ⇌ beta D-Glucose 1-phosphate + D-glucose  (cytoplasm)
   Genes: (B5D32_RS04595 or B5D32_RS08325) and (B5D32_RS08325 or B5D32_RS04595)

6. beta-fructofuranosidase, EC 3.2.1.26
   H2O + Sucrose 6-phosphate → D-Fructose + D-Glucose 6-phosphate  (cytoplasm)
   Genes: B5D32_RS09095

7. glycogen synthase (ADPGlc), EC 2.4.1.21
   ADP alpha-D-glucoside(2-) → ADP + Glycogen + H+  (cytoplasm)
   Genes: B5D32_RS06135

8. glycogen phosphorylase
   Glycogen + phosphate → D-Glucose 1-phosphate  (cytoplasm)
   Genes: B5D32_RS01525 or B5D32_RS02630

9. Glucose-1-phosphate cytidylyltransferase (EC 2.7.7.33)
   CTP + D-Glucose 1-phosphate + H+ ⇌ CDPglucose + Diphosphate  (cytoplasm)
   Genes: B5D32_RS09365

10. maltose-6-phosphate hydrolase, EC 3.2.1.122
   H2O + Maltose 6-phosphate → D-Glucose 6-phosphate + D-glucose  (cytoplasm)

11. maltose trehalose isomerase, EC 5.4.99.16
   Trehalose ⇌ Maltose  (cytoplasm)
   Genes: B5D32_RS08620

12. Amylomaltase (maltotriose), EC 2.4.1.25
   Maltose + maltotriose → D-glucose + Maltotetraose  (cytoplasm)
   Genes: B5D32_RS03045 or B5D32_RS12015

13. Amylomaltase (maltotetraose), EC 2.4.1.25
   Maltose + Maltotetraose → D-glucose + maltopentaose  (cytoplasm)
   Genes: B5D32_RS03045 or B5D32_RS12015

14. Amylomaltase (maltopentaose), EC 2.4.1.25
   Maltose + maltopentaose → D-glucose + Maltohexaose  (cytoplasm)
   Genes: B5D32_RS12015 or B5D32_RS03045

15. Amylomaltase (maltohexaose), EC 2.4.1.25
   Maltose + Maltohexaose → D-glucose + maltoheptaose  (cytoplasm)
   Genes: B5D32_RS12015 or B5D32_RS03045

16. Alpha-Glucosidase, EC 3.2.1.20
   H2O + Maltose → 2 D-glucose  (cytoplasm)
   Genes: B5D32_RS09005

Subsystem: Starch and sucrose metabolism